A pathway in Rattus norvegicus.

Steps of the pathway (the order is not curated; it follows the arrows of the diagram):
1. ERK1:Mapk1 complex -> DNA [nucleus]
2. DNA [nucleus] -> (Il6, IL8, Tnf, Il12b, Il12a)
3. Mapk14 -> DNA [nucleus]
4. Chuk:Ikbkb:Ikbkg complex -> IkBA:Rela:Nfkb1 complex
5. IkBA:Rela:Nfkb1 complex -> Nfkb1:Rela complex
6. IkBA:Rela:Nfkb1 complex -> IkBA
7. Nfkb1:Rela complex -> Nfkb1:Rela complex
8. Pik3ca:Pik3cb:Pik3cd:Pik3cg complex -> Akt1:Akt2:Akt3 complex
9. Akt1:Akt2:Akt3 complex -> DNA [nucleus]
10. Itpr1 [endoplasmic reticulum] -> Ca2+

Also drawn, without a connecting line: Il12a; Il6; Il12b; IL8; Tnf

Gene products (31): ERK1, Mapk1, Pik3ca, Pik3cb, Pik3cd, Pik3cg, Akt1, Akt2, Akt3, Nfkb1, Plcb1, Plcb2, Plcb3, Plcb4, Plcg1, Plcg2, Plcd1, Plcd4, Plcd3, Plce1, Il6, Tnf, Il12b, Il12a, Chuk, Ikbkb, Ikbkg, Rela, Itpr1, Mapk14, Retn

This is the pathway: Resistin as a regulator of inflammation
Rattus norvegicus pathway, WikiPathways WP4481
This pathway was inferred from Homo sapiens pathway WP4481.gpml (WP4481_r121702) with a 92.0% conversion rate.
Classified as: altered regulatory pathway; disease by infectious agent

Resistin induced intracellular signaling pathways. No receptor for resistin has yet been identified. Resistin induces NF-kB activity. Resistin increases the cytosolic Ca concentration via both PLC activation, leading to the release of Ca from intracellular pools, such as the endoplasmic reticulum, and Ca influx from the extracellular environment. Activation of the abovementioned signaling pathways via resistin suggests that it has proinflammatory potential.

Diagram labels: Ca2+; Calcium channel; Unknown receptor; Cytosol; MAPK Cascade; IP3; Nucleus; Endoplasmic reticulum
References:
- Gilmore TD (2006) Introduction to NF-kappaB: players, pathways, perspectives. Oncogene. PMID 17072321
- Filková M et al. (2009) The role of resistin as a regulator of inflammation: Implications for various human pathologies. Clin Immunol. PMID 19740705